MapMan bin: RNA processing > RNA modification > pseudouridylation > TruA-type tRNA pseudouridine synthase
Species: Chondrus crispus
Database: MapMan bin assignment (Mercator4 X4, Ensembl Plants 39)
Identifier: 16.7.2.2
Parent bin: RNA processing > RNA modification > pseudouridylation

Genes assigned to this bin (3):
- CHC_T00004120001 (hypothetical protein)
- CHC_T00006204001 (hypothetical protein)
- CHC_T00007304001 (hypothetical protein)
